Organism: Allium sativum
Source: MapMan bin assignment (PLAZA 5.0)

Genes assigned to this bin (10):
Asa1G00458, Asa4G01654, Asa3G03569, Asa3G03561, Asa8G00537, Asa4G03731, Asa0G04029, Asa6G03001, Asa1G01110, Asa2G03330

MapMan bin: Carbohydrate metabolism > sucrose metabolism > degradation > hexokinase
Identifier: 3.1.4.3
Parent bin: Carbohydrate metabolism > sucrose metabolism > degradation
